# alpha-Linolenic acid metabolism - Mycolicibacterium sediminis
KEGG pathway msei00592
Organism: Mycolicibacterium sediminis (Prokaryotes > Bacteria > Actinomycetota > Mycolicibacterium)
Projected from a reference pathway through KEGG orthologs, so not all of it need apply to this organism.
Class: Metabolism > Lipid metabolism

Reactions:
* OPC8-CoA => trans-2-Enoyl-OPC8-CoA. OPC8-CoA + FAD <=> trans-2-Enoyl-OPC8-CoA + FADH2 (R07888, EC 1.3.3.6). Catalysed by acyl-CoA oxidase: MSEDJ_47910.
* 3-Oxo-OPC8-CoA => OPC6-CoA. OPC6-CoA + Acetyl-CoA <=> CoA + 3-Oxo-OPC8-CoA (R07891, EC 2.3.1.16). Catalysed by acetyl-CoA acyltransferase: MSEDJ_02120, fadA6 (MSEDJ_02310), MSEDJ_37180, MSEDJ_50810, MSEDJ_54660, ltp1 (MSEDJ_55510).
* OPC6-CoA => trans-2-Enoyl-OPC6-CoA. OPC6-CoA + FAD <=> trans-2-Enoyl-OPC6-CoA + FADH2 (R07892, EC 1.3.3.6). Catalysed by acyl-CoA oxidase: MSEDJ_47910.
* 3-Oxo-OPC6-CoA => OPC4-CoA. OPC4-CoA + Acetyl-CoA <=> CoA + 3-Oxo-OPC6-CoA (R07895, EC 2.3.1.16). Catalysed by acetyl-CoA acyltransferase: MSEDJ_02120, fadA6, MSEDJ_37180, MSEDJ_50810, MSEDJ_54660, ltp1.
* OPC4-CoA => trans-2-Enoyl-OPC4-CoA. OPC4-CoA + FAD <=> trans-2-Enoyl-OPC4-CoA + FADH2 (R07896, EC 1.3.3.6). Catalysed by acyl-CoA oxidase: MSEDJ_47910.
* 3-Oxo-OPC4-CoA => (+)-7-Isojasmonic acid CoA. (+)-7-Isojasmonic acid CoA + Acetyl-CoA <=> CoA + 3-Oxo-OPC4-CoA (R07899, EC 2.3.1.16). Catalysed by acetyl-CoA acyltransferase: MSEDJ_02120, fadA6, MSEDJ_37180, MSEDJ_50810, MSEDJ_54660, ltp1.
